A KEGG organism pathway
Organism: Methylocaldum gracile subsp. desertum (Prokaryotes > Bacteria > other Gammaproteobacteria > Methylocaldum)
Genes are placed on KEGG's reference pathway by orthology. The organism may not use every step.
Only part of this genome's gene assignments is listed here.

Genes:
* trpE (ACR2R6_00910): anthranilate synthase component I [K01657; EC 4.1.3.27]
* secG (ACR2R6_03035): preprotein translocase subunit SecG [K03075]
* secY (ACR2R6_22405): preprotein translocase subunit SecY [K03076]
* trbG (ACR2R6_23370): type IV secretion system protein TrbG [K20532]

Name of this pathway: Quorum sensing - Methylocaldum gracile subsp. desertum
KEGG pathway mgrd02024
Class: Cellular Processes > Cellular community - prokaryotes

Quorum sensing (QS) is a regulatory system that allows bacteria to share information about cell density and adjust gene expression accordingly. All QS bacteria produce and release chemical signal molecules called autoinducers (AIs) that increase in concentration as a function of cell density. The most commonly studied AIs belong to one of the following three categories: acylated homoserine lactones, also referred to as AI-1, used by Gram-negative bacteria; peptide signals, used by Gram-positive bacteria; and AI-2, used by both Gram-negative and Gram-positive bacteria. QS can be divided into at least 4 steps: production of AIs by the bacterial cell; release of AIs, either actively or passively, into the surrounding environment; recognition of AIs by specific receptors; and leading to changes in gene regulation once they exceed a threshold concentration. The processes controlled by QS include virulence, competence, conjugation, antibiotic production, motility, sporulation, and biofilm formation.
